Organism: Rattus norvegicus (translated from human by orthology)

Regulation collected from pathway and interaction resources:
- Phosphorylation at Ser12 by Prkca [PhosphoSite]
- Phosphorylation at Tyr24 by Src [BEL-Large-Corpus, KEA, PhosphoSite, REACH, RLIMS-P, SIGNOR, Sparser, dbPTM, phosphoELM; PMID 2143014, 2415974, 2456953, 88296872, 15212693, 15302870, 20607799, 21237296, 21572519, 23594883, 23691485, 24239898, 24727000, 25303710, 25574848, 26644180, 26716413, 27385217, 27821486, 30081903, 32824910, 17287340, 17389395, 18083107]; Yes1 [SIGNOR; PMID 33941853]; A0A8J8XNH3 [PhosphoSite, REACH, SIGNOR, Sparser; PMID 33941853]; Igf1r [PhosphoSite, Sparser; PMID 27821486]
- Phosphorylation at Ser26 by Prkca [BEL-Large-Corpus, HPRD, KEA, PhosphoSite, SIGNOR, phosphoELM; PMID 18578522, 18669648, 20068231, 20166139, 2946940, 2174397, 91065537, 15212693]; Prkca [SIGNOR; PMID 2946940]; Prkcb [PhosphoSite]

Target: Anxa2
Identifier: Q07936
Protein name: Annexin A2